MapMan bin: Protein homeostasis > proteolysis > serine-type peptidase activities > S9-class plastidial glutamyl peptidase (CGEP)
Species: Eucalyptus grandis
Database: MapMan bin assignment (PLAZA 5.0)
Identifier: 19.4.2.10
Parent bin: Protein homeostasis > proteolysis > serine-type peptidase activities

Genes assigned to this bin (2):
- LOC104456684 (probable glutamyl endopeptidase, chloroplastic)
- Eucgr.H01014
